UDP-alpha-D-glucuronate biosynthesis in Pseudomonas nicosulfuronedens

Class: Nucleotide-sugar biosynthesis. Proteins placed by automatic annotation (unreviewed entries).

Sub-pathway: UDP-alpha-D-glucuronate from UDP-alpha-D-glucose
Step 1 of 1: UDP-glucose 6-dehydrogenase (EC 1.1.1.22). Genes: FAS41_08220 (A0A5R9R8M0)
  UDP-alpha-D-glucose + 2 NAD(+) + H2O = UDP-alpha-D-glucuronate + 2 NADH + 3 H(+) [RHEA:23596]
